5-phospho-alpha-D-ribose 1-diphosphate biosynthesis in Streptomyces zagrosensis

Class: Metabolic intermediate biosynthesis. Proteins placed by automatic annotation (unreviewed entries).

Sub-pathway: 5-phospho-alpha-D-ribose 1-diphosphate from D-ribose 5-phosphate (route I)
Step 1 of 1: ribose-phosphate diphosphokinase (EC 2.7.6.1). Genes: prs (FHS42_005373, A0A7W9QDM7)
  D-ribose 5-phosphate + ATP = 5-phospho-alpha-D-ribose 1-diphosphate + AMP + H(+) [RHEA:15609]
